A KEGG organism pathway
Organism: Pukyongiella litopenaei (Prokaryotes > Bacteria > Alphaproteobacteria > Pukyongiella)
Genes are placed on KEGG's reference pathway by orthology. The organism may not use every step.

## Reactions
  Formamide => Ammonia. Formamide + H2O <=> Formate + Ammonia (R00524, EC 3.5.1.49). Catalysed by formamidase: C6Y53_12600.
  L-Asparagine => L-Aspartate. L-Asparagine + H2O <=> L-Aspartate + Ammonia (R00485, EC 3.5.1.1). Catalysed by L-asparaginase / beta-aspartyl-peptidase: C6Y53_12075.
  3-Cyano-L-alanine => gamma-Glutamyl-beta-cyanoalanine. 3-Cyano-L-alanine + L-Glutamate <=> gamma-Glutamyl-beta-cyanoalanine + H2O (R03970, EC 2.3.2.2). Catalysed by gamma-glutamyltranspeptidase / glutathione hydrolase: C6Y53_07100, C6Y53_08700, ggt (C6Y53_11515), ggt (C6Y53_15715).
  3-Aminopropiononitrile => gamma-Glutamyl-beta-aminopropiononitrile. 3-Aminopropiononitrile + L-Glutamate <=> gamma-Glutamyl-beta-aminopropiononitrile + H2O (R03971, EC 2.3.2.2). Catalysed by gamma-glutamyltranspeptidase / glutathione hydrolase: C6Y53_07100, C6Y53_08700, ggt.
  Glycine <=> L-Serine. 5,10-Methylenetetrahydrofolate + Glycine + H2O <=> Tetrahydrofolate + L-Serine (R00945, EC 2.1.2.1). Catalysed by glycine hydroxymethyltransferase: C6Y53_12375, C6Y53_14300.

Name of this pathway: Cyanoamino acid metabolism - Pukyongiella litopenaei
KEGG pathway thas00460
Class: Metabolism > Metabolism of other amino acids
